# Human immunodeficiency virus 1 infection - Zalophus californianus (California sea lion)
KEGG pathway zca05170
Organism: Zalophus californianus (California sea lion) (Eukaryotes > Animals > Mammals > Carnivora)
The steps and any description are KEGG's general ones. This genome's genes are matched to them by orthology.
Class: Human Diseases > Infectious disease: viral

## Interactions and regulation (reference wiring, genes placed by orthology)
Key: -> activation, -| inhibition, => induced expression, =| repressed expression, --- binding, -+- dissociation, ..> indirect effect, -/- lost interaction, ... state change.
BTRC group (BTRC, FBXW11, SKP1, CUL1, RBX1, 113914801 [FBXW1_11], 113917386 [SKP1], 113925388 [SKP1], 113937446 [SKP1], 113938072 [SKP1], 113911560 [RBX1]) -| CD4 (ubiquitination)
CXCR4 -> GNAI1 group (GNAI1, GNAI2, GNAI3, GNAO1); GNAQ/GNA11; GNB1 group (GNB1, GNB2, GNB3, GNB4, GNB5, GNG2, GNG3, GNG4, GNG5, GNG7, GNG8, GNG10, GNG11, GNG14, GNG13, GNGT1, GNGT2, 113910568 [GNB2], 113930871 [GNB2], 113920778 [GNG5], 113921542 [GNG10], 113924224 [GNG10], 118356752 [GNG10], 113908830 [GNG11], 113925046 [GNG11])
CXCR4 -> TNF (indirect effect)
GNAI1 group -> PIK3CB group (PIK3CB, PIK3CA, PIK3CD, PIK3R3, PIK3R2, PIK3R1)
PIK3CB group -> PTK2; HRAS/KRAS/NRAS
PIK3CB group -> Phosphatidylinositol-3,4,5-trisphosphate
Phosphatidylinositol-3,4,5-trisphosphate -> AKT1/AKT3/AKT2
AKT1/AKT3/AKT2 -| BAD (phosphorylation)
AKT1/AKT3/AKT2 -> MTOR; NFKB1/RELA (indirect effect)
MTOR -> RPS6KB1/RPS6KB2 (phosphorylation)
NFKB1/RELA -> FOS/JUN (indirect effect)
PTK2 -> PTK2B
PTK2B --- PXN; CRKL/CRK
HRAS/KRAS/NRAS -> RAF1
RAF1 -> MAP2K1/MAP2K2 (phosphorylation)
MAP2K1/MAP2K2 -> MAPK1/MAPK3 (phosphorylation)
GNAQ/GNA11 -> PLCG1/PLCG2
PLCG1/PLCG2 -> D-myo-Inositol 1,4,5-trisphosphate; Diacylglycerol
Diacylglycerol -> PRKCA/PRKCB/PRKCG (indirect effect)
D-myo-Inositol 1,4,5-trisphosphate -> ITPR1/ITPR2/ITPR3
TNF -> TNFRSF1B
TNFRSF1B -| BCL2L1 (indirect effect)
GNB1 group -> RAC1 group (RAC1, RAC2, RAC3, 113919987 [RAC1])
RAC1 group -> PAK1 group (PAK1, PAK2, PAK3, PAK4, PAK5, PAK6)
PAK1 group -> LIMK1/LIMK2
LIMK1/LIMK2 -> CFL1/113932678 [CFL]
113918767 [CCR5] -> GNAI1 group; GNAQ/GNA11; GNB1 group
113918767 [CCR5] -> TNF (indirect effect)
Calcium cation -> CALM1 group (CALM1, CALML4, CALML6, CALML3, CALM3, CALM2, 113914077 [CALM], 113920384 [CALM], 113922505 [CALM], 113922995 [CALM], 113925822 [CALM], 113929195 [CALM], 113929739 [CALM], 118356210 [CALM]); PRKCA/PRKCB/PRKCG
CALM1 group --- PPP3CB group (PPP3CB, PPP3CC, PPP3CA, PPP3R2, PPP3R1)
PPP3CB group -> NFATC1 group (NFATC1, NFATC2, NFATC3, NFATC4) (dephosphorylation)
TLR2 -> MYD88
MYD88 -> the complex of IRAK1 + IRAK4
the complex of IRAK1 + IRAK4 -> TRAF6
TRAF6 -> the complex of MAP3K7 + TAB1 + TAB2
the complex of MAP3K7 + TAB1 + TAB2 -> CHUK group (CHUK, IKBKB, IKBKG, 113930597 [IKBKG], 118356554 [IKBKG])
the complex of MAP3K7 + TAB1 + TAB2 -> MAPK1/MAPK3; MAPK12 group (MAPK12, MAPK11, MAPK14, MAPK13); MAPK8/MAPK10/MAPK9 (indirect effect)
MAPK12 group -> FOS/JUN
FOS/JUN => TNF
TLR4 -> MYD88
NFKB1/RELA => 113912225 [IFNA] group (113912225 [IFNA], 113934655 [IFNA], 113934667 [IFNA], 113934678 [IFNA], 113934682 [IFNA], 113934985 [IFNA]); IFNB1; TNF
CGAS -> Cyclic GMP-AMP
Cyclic GMP-AMP -> STING1
STING1 -> TBK1
TBK1 -> IRF3 (phosphorylation)
IRF3 => 113912225 [IFNA] group; IFNB1; APOBEC3B; SAMHD1; BST2
TNF -> TNFRSF1A
TNFRSF1A -> the complex of RIPK1 + TRADD + TRAF5; the complex of FADD/113931151 [FADD] + TRADD
the complex of FADD/113931151 [FADD] + TRADD -> CASP8
CASP8 -> CASP3; BID
BID -> BAX; BAK1
BAK1 -> 113911261 [CYC]/113926974 [CYC]
113911261 [CYC]/113926974 [CYC] -> CASP9
CASP9 -> CASP3
BAX -> 113911261 [CYC]/113926974 [CYC]
the complex of RIPK1 + TRADD + TRAF5 + TRAF2 -> CHUK group; MAP2K3/MAP2K6; MAP2K7
MAP2K7 -> MAPK8/MAPK10/MAPK9 (phosphorylation)
MAPK8/MAPK10/MAPK9 -> FOS/JUN
MAP2K3/MAP2K6 -> MAPK12 group (phosphorylation)
FASLG -> FAS
FAS -> the complex of FADD/113931151 [FADD] + TRADD
BAD -| BCL2
BCL2 -| BAX; BAK1
the complex of CUL4A/CUL4B/118356612 [CUL4] + DDB1/113927049 [DDB1] + DCAF1 -> ATM/ATR (indirect effect)
ATM/ATR -> CHEK1 (phosphorylation)
CHEK1 -> WEE2/WEE1 (phosphorylation)
CHEK1 -| CDC25C (phosphorylation)
CDC25C -> CDK1/113931797 [CDK1] (dephosphorylation)
WEE2/WEE1 -| CDK1/113931797 [CDK1] (phosphorylation)
CD3E group (CD3E, CD3G, CD3D, CD247) -| FASLG (indirect effect)
the complex of TAP1/TAP2 + TAPBP --- the complex of PDIA3/113911802 [PDIA3] + CALR/113930887 [CALR]
the complex of PDIA3/113911802 [PDIA3] + CALR/113930887 [CALR] --- 113915700 [MHC1] group (113915700 [MHC1], 113915714 [MHC1], 113915741 [MHC1], 113926316 [MHC1], 113926585 [MHC1], 113927768 [MHC1], 113927989 [MHC1], 118357226 [MHC1])
113915700 [MHC1] group --- B2M
113915700 [MHC1] group ... 113915700 [MHC1] group
113915700 [MHC1] group --- AP1B1 group (AP1B1, AP1G2, AP1G1, AP1M1, AP1S2, AP1S1, AP1S3, 113918747 [AP1M], 118356610 [AP1S1_2])
the complex of ELOB + CUL5 + ELOC group (ELOC, 113911427 [ELOC], 113913983 [ELOC], 113937395 [ELOC]) + RNF7 -> APOBEC3B (ubiquitination)

## Genes
PIK3CB (113917022): phosphatidylinositol 4,5-bisphosphate 3-kinase catalytic subunit beta isoform isoform X1 [K00922; EC 2.7.1.153]
PIK3CA (113918898): phosphatidylinositol 4,5-bisphosphate 3-kinase catalytic subunit alpha isoform [K00922; EC 2.7.1.153]
PIK3CD (113924761): phosphatidylinositol 4,5-bisphosphate 3-kinase catalytic subunit delta isoform isoform X1 [K00922; EC 2.7.1.153]
PLCG1 (113938304): LOW QUALITY PROTEIN: 1-phosphatidylinositol 4,5-bisphosphate phosphodiesterase gamma-1 [K01116; EC 3.1.4.11]
CDK1 (113923881): cyclin-dependent kinase 1 [K02087; EC 2.7.11.22, 2.7.11.23]
113931797: cyclin-dependent kinase 1 [K02087; EC 2.7.11.22, 2.7.11.23]
BAD (113914539): bcl2-associated agonist of cell death [K02158]
BAX (113935677): apoptosis regulator BAX isoform X1 [K02159]
BCL2 (113912489): apoptosis regulator Bcl-2 isoform X1 [K02161]
CALM1 (113908798): calmodulin-1 [K02183]
CALML4 (113910547): LOW QUALITY PROTEIN: calmodulin-like protein 4 [K02183]
113914077: calmodulin [K02183]
CALML6 (113914445): calmodulin-like protein 6 [K02183]
113920384: calmodulin [K02183]
113922505: calmodulin [K02183]
113922995: calmodulin [K02183]
CALML3 (113923011): LOW QUALITY PROTEIN: calmodulin-like protein 3 [K02183]
113925822: calmodulin [K02183]
113929195: calmodulin [K02183]
113929739: calmodulin [K02183]
CALM3 (113936086): calmodulin-3 [K02183]
CALM2 (113937538): calmodulin-2 [K02183]
118356210: calmodulin [K02183]
CASP3 (113924509): caspase-3 isoform X1 [K02187; EC 3.4.22.56]
CHEK1 (113915303): serine/threonine-protein kinase Chk1 isoform X1 [K02216; EC 2.7.11.1]
FADD (113914747): FAS-associated death domain protein [K02373]
113931151: FAS-associated death domain protein [K02373]
NFKB1 (113924266): nuclear factor NF-kappa-B p105 subunit isoform X1 [K02580]
PIK3R3 (113911688): phosphatidylinositol 3-kinase regulatory subunit gamma isoform X1 [K02649]
PIK3R2 (113917179): phosphatidylinositol 3-kinase regulatory subunit beta [K02649]
PIK3R1 (113928897): phosphatidylinositol 3-kinase regulatory subunit alpha isoform X1 [K02649]
PRKCA (113939477): protein kinase C alpha type isoform X1 [K02677; EC 2.7.11.13]
HRAS (113914876): GTPase HRas isoform X1 [K02833]
RIPK1 (113927116): receptor-interacting serine/threonine-protein kinase 1 isoform X1 [K02861; EC 2.7.11.1]
113917386: S-phase kinase-associated protein 1 [K03094]
113925388: S-phase kinase-associated protein 1-like [K03094]
SKP1 (113928408): S-phase kinase-associated protein 1 [K03094]
113937446: S-phase kinase-associated protein 1-like [K03094]
113938072: S-phase kinase-associated protein 1-like [K03094]
TNF (113927740): tumor necrosis factor [K03156]
TNFRSF1A (113922015): tumor necrosis factor receptor superfamily member 1A [K03158]
TRADD (113935781): tumor necrosis factor receptor type 1-associated DEATH domain protein [K03171]
TRAF2 (113934602): TNF receptor-associated factor 2 isoform X1 [K03173; EC 2.3.2.27]
TRAF6 (113913973): TNF receptor-associated factor 6 [K03175; EC 2.3.2.27]
CUL1 (113910992): cullin-1 [K03347]
113914801: LOW QUALITY PROTEIN: F-box\/WD repeat-containing protein 11-like [K03362]
BTRC (113920925): F-box/WD repeat-containing protein 1A isoform X1 [K03362]
FBXW11 (113928951): F-box/WD repeat-containing protein 11 isoform X1 [K03362]
113911560: E3 ubiquitin-protein ligase RBX1-like [K03868; EC 2.3.2.32]
RBX1 (113921968): E3 ubiquitin-protein ligase RBX1 isoform X1 [K03868; EC 2.3.2.32]
113911427: elongin-C-like [K03872]
113913983: elongin-C-like [K03872]
ELOC (113935698): LOW QUALITY PROTEIN: elongin-C [K03872]
113937395: elongin-C [K03872]
ELOB (113931799): elongin-B [K03873]
113918767: C-C chemokine receptor type 5 isoform X1 [K04180]
CXCR4 (113919282): C-X-C chemokine receptor type 4 isoform X1 [K04189]
GNG14 (113916979): putative guanine nucleotide-binding protein G(I)/G(S)/G(O) subunit gamma-14 [K04347]
PPP3CB (113919467): serine/threonine-protein phosphatase 2B catalytic subunit beta isoform isoform X1 [K04348; EC 3.1.3.16]
PPP3CC (113924138): serine/threonine-protein phosphatase 2B catalytic subunit gamma isoform isoform X1 [K04348; EC 3.1.3.16]
PPP3CA (113924414): serine/threonine-protein phosphatase 2B catalytic subunit alpha isoform isoform X1 [K04348; EC 3.1.3.16]
RAF1 (113916244): RAF proto-oncogene serine/threonine-protein kinase isoform X1 [K04366; EC 2.7.11.1]
MAP2K1 (113908979): dual specificity mitogen-activated protein kinase kinase 1 isoform X1 [K04368; EC 2.7.12.2]
MAP2K2 (113917006): dual specificity mitogen-activated protein kinase kinase 2 isoform X1 [K04369; EC 2.7.12.2]
MAPK1 (113912320): mitogen-activated protein kinase 1 [K04371; EC 2.7.11.24]
MAPK3 (113933258): mitogen-activated protein kinase 3 [K04371; EC 2.7.11.24]
FOS (113910278): proto-oncogene c-Fos [K04379]
FASLG (113931754): tumor necrosis factor ligand superfamily member 6 [K04389]
FAS (113921804): tumor necrosis factor receptor superfamily member 6 [K04390]
113919987: Ras-related C3 botulinum toxin substrate 1 [K04392]
RAC1 (113932378): ras-related C3 botulinum toxin substrate 1 [K04392]
CASP8 (113919983): caspase-8 [K04398; EC 3.4.22.61]
CASP9 (113909591): LOW QUALITY PROTEIN: caspase-9 [K04399; EC 3.4.22.62]
TAB1 (113921522): TGF-beta-activated kinase 1 and MAP3K7-binding protein 1 isoform X1 [K04403]
TAB2 (113927705): TGF-beta-activated kinase 1 and MAP3K7-binding protein 2 [K04404]
PAK1 (113914974): serine/threonine-protein kinase PAK 1 isoform X1 [K04409; EC 2.7.11.1]
PAK2 (113918834): serine/threonine-protein kinase PAK 2 isoform X1 [K04410; EC 2.7.11.1]
MAP3K7 (113926671): mitogen-activated protein kinase kinase kinase 7 isoform X1 [K04427; EC 2.7.11.25]
MAP2K7 (113917379): dual specificity mitogen-activated protein kinase kinase 7 isoform X1 [K04431; EC 2.7.12.2]
MAP2K3 (113939775): dual specificity mitogen-activated protein kinase kinase 3 [K04432; EC 2.7.12.2]
MAP2K6 (113908216): LOW QUALITY PROTEIN: dual specificity mitogen-activated protein kinase kinase 6 [K04433; EC 2.7.12.2]
CRKL (113912750): crk-like protein [K04438]
CRK (113939500): adapter molecule crk isoform X1 [K04438]
MAPK8 (113922602): mitogen-activated protein kinase 8 isoform X1 [K04440; EC 2.7.11.24]
MAPK10 (113925863): mitogen-activated protein kinase 10 isoform X1 [K04440; EC 2.7.11.24]
MAPK9 (113928769): mitogen-activated protein kinase 9 isoform X1 [K04440; EC 2.7.11.24]
MAPK12 (113921975): mitogen-activated protein kinase 12 isoform X1 [K04441; EC 2.7.11.24]
MAPK11 (113923113): mitogen-activated protein kinase 11 isoform X1 [K04441; EC 2.7.11.24]
MAPK14 (113926549): mitogen-activated protein kinase 14 isoform X1 [K04441; EC 2.7.11.24]
MAPK13 (113927499): mitogen-activated protein kinase 13 isoform X1 [K04441; EC 2.7.11.24]
NFATC1 (113926172): nuclear factor of activated T-cells, cytoplasmic 1 isoform X1 [K04446]
JUN (113939569): transcription factor AP-1 [K04448]
AKT1 (113910017): RAC-alpha serine/threonine-protein kinase isoform X1 [K04456; EC 2.7.11.1]
AKT3 (113932035): RAC-gamma serine/threonine-protein kinase isoform X1 [K04456; EC 2.7.11.1]
AKT2 (113935537): RAC-beta serine/threonine-protein kinase isoform X1 [K04456; EC 2.7.11.1]
CHUK (113923411): inhibitor of nuclear factor kappa-B kinase subunit alpha isoform X1 [K04467; EC 2.7.11.10]
GNAO1 (113935890): guanine nucleotide-binding protein G(o) subunit alpha isoform X1 [K04534]
GNB1 (113939549): guanine nucleotide-binding protein G(I)/G(S)/G(T) subunit beta-1 [K04536]
113910568: guanine nucleotide-binding protein G(I)/G(S)/G(T) subunit beta-2 [K04537]
113930871: guanine nucleotide-binding protein G(I)/G(S)/G(T) subunit beta-2 [K04537]
GNB2 (113933707): guanine nucleotide-binding protein G(I)/G(S)/G(T) subunit beta-2 [K04537]
GNB4 (113917860): guanine nucleotide-binding protein subunit beta-4 [K04538]
GNB5 (113910139): guanine nucleotide-binding protein subunit beta-5 [K04539]
GNG3 (113914021): guanine nucleotide-binding protein G(I)/G(S)/G(O) subunit gamma-3 [K04540]
GNG4 (113923917): guanine nucleotide-binding protein G(I)/G(S)/G(O) subunit gamma-4 [K04541]
113920778: guanine nucleotide-binding protein G(I)/G(S)/G(O) subunit gamma-5 [K04542]
GNG5 (113938552): guanine nucleotide-binding protein G(I)/G(S)/G(O) subunit gamma-5 [K04542]
GNG7 (113916388): guanine nucleotide-binding protein G(I)/G(S)/G(O) subunit gamma-7 [K04543]
GNG8 (113936668): guanine nucleotide-binding protein G(I)/G(S)/G(O) subunit gamma-8 [K04544]
113921542: guanine nucleotide-binding protein G(I)/G(S)/G(O) subunit gamma-10 [K04545]
113924224: guanine nucleotide-binding protein G(I)/G(S)/G(O) subunit gamma-10 [K04545]
GNG10 (113934076): guanine nucleotide-binding protein G(I)/G(S)/G(O) subunit gamma-10 [K04545]
118356752: guanine nucleotide-binding protein G(I)/G(S)/G(O) subunit gamma-10 [K04545]
113908830: guanine nucleotide-binding protein G(I)/G(S)/G(O) subunit gamma-11 [K04546]
GNG11 (113911303): guanine nucleotide-binding protein G(I)/G(S)/G(O) subunit gamma-11 [K04546]
113925046: guanine nucleotide-binding protein G(I)/G(S)/G(O) subunit gamma-11 [K04546]
GNG13 (113933485): guanine nucleotide-binding protein G(I)/G(S)/G(O) subunit gamma-13 isoform X1 [K04547]
GNGT1 (113911302): guanine nucleotide-binding protein G(T) subunit gamma-T1 [K04548]
GNGT2 (113939476): guanine nucleotide-binding protein G(I)/G(S)/G(O) subunit gamma-T2 [K04549]
BCL2L1 (113936987): bcl-2-like protein 1 [K04570]
GNAI1 (113911420): guanine nucleotide-binding protein G(i) subunit alpha-1 [K04630]
GNAI2 (113917448): guanine nucleotide-binding protein G(i) subunit alpha-2 [K04630]
GNAI3 (113930637): guanine nucleotide-binding protein G(i) subunit alpha [K04630]
GNAQ (113934691): guanine nucleotide-binding protein G(q) subunit alpha [K04634]
GNA11 (113917830): guanine nucleotide-binding protein subunit alpha-11 [K04635]
RPS6KB1 (113908204): ribosomal protein S6 kinase beta-1 isoform X1 [K04688; EC 2.7.11.1]
RPS6KB2 (113914285): ribosomal protein S6 kinase beta-2 isoform X1 [K04688; EC 2.7.11.1]
BID (113922975): BH3-interacting domain death agonist isoform X1 [K04726]
ATM (113913870): serine-protein kinase ATM isoform X1 [K04728; EC 2.7.11.1]
MYD88 (113916493): myeloid differentiation primary response protein MyD88 isoform X1 [K04729]
IRAK1 (113931272): interleukin-1 receptor-associated kinase 1 isoform X1 [K04730; EC 2.7.11.1]
IRAK4 (113922141): interleukin-1 receptor-associated kinase 4 isoform X1 [K04733; EC 2.7.11.1]
NFKBIA (113910226): NF-kappa-B inhibitor alpha isoform X1 [K04734]
RELA (113914948): transcription factor p65 [K04735]
ITPR1 (113918169): inositol 1,4,5-trisphosphate receptor type 1 isoform X1 [K04958]
ITPR2 (113921922): inositol 1,4,5-trisphosphate receptor type 2 isoform X1 [K04959]
ITPR3 (113927035): inositol 1,4,5-trisphosphate receptor type 3 isoform X1 [K04960]
TNFRSF1B (113934417): tumor necrosis factor receptor superfamily member 1B [K05141]
TBK1 (113921986): serine/threonine-protein kinase TBK1 isoform X1 [K05410; EC 2.7.11.10]
IRF3 (113936398): interferon regulatory factor 3 isoform X1 [K05411]
113912225: interferon alpha [K05414]
113934655: interferon alpha [K05414]
113934667: interferon alpha [K05414]
113934678: interferon alpha [K05414]
113934682: interferon alpha [K05414]
113934985: interferon alpha [K05414]
IFNB1 (113934419): interferon beta [K05415]
TAP1 (113926807): antigen peptide transporter 1 [K05653; EC 7.4.2.14]
TAP2 (113927043): antigen peptide transporter 2 [K05654; EC 7.4.2.14]
PTK2 (113910123): focal adhesion kinase 1 isoform X1 [K05725; EC 2.7.10.2]
PAK3 (113930740): serine/threonine-protein kinase PAK 3 isoform X1 [K05733; EC 2.7.11.1]
PAK4 (113936684): serine/threonine-protein kinase PAK 4 isoform X1 [K05734; EC 2.7.11.1]
PAK6 (113909995): serine/threonine-protein kinase PAK 6 [K05735; EC 2.7.11.1]
PAK5 (113938315): serine/threonine-protein kinase PAK 5 [K05736; EC 2.7.11.1]
LIMK1 (113933133): LIM domain kinase 1 isoform X1 [K05743; EC 2.7.11.1]
LIMK2 (113912331): LIM domain kinase 2 isoform X1 [K05744; EC 2.7.11.1]
PXN (113912633): paxillin isoform X1 [K05760]
CFL1 (113913793): cofilin-1 isoform X1 [K05765]
113932678: cofilin-1-like [K05765]
PLCG2 (113936075): 1-phosphatidylinositol 4,5-bisphosphate phosphodiesterase gamma-2 [K05859; EC 3.1.4.11]
CDC25C (113929304): M-phase inducer phosphatase 3 isoform X1 [K05867; EC 3.1.3.48]
CCNB1 (113929111): G2/mitotic-specific cyclin-B1 isoform X1 [K05868]
118356724: G2/mitotic-specific cyclin-B1 [K05868]
PTK2B (113924963): protein-tyrosine kinase 2-beta isoform X1 [K05871; EC 2.7.10.2]
PPP3R2 (113934908): calcineurin subunit B type 2 [K06268]
PPP3R1 (113937385): calcineurin subunit B type 1 [K06268]
CD3D (113914770): T-cell surface glycoprotein CD3 delta chain [K06450]
CD3E (113913757): T-cell surface glycoprotein CD3 epsilon chain [K06451]
CD3G (113914424): T-cell surface glycoprotein CD3 gamma chain [K06452]
CD247 (113933742): T-cell surface glycoprotein CD3 zeta chain isoform X1 [K06453]
CD4 (113922007): T-cell surface glycoprotein CD4 [K06454]
WEE2 (113910899): wee1-like protein kinase 2 [K06632; EC 2.7.11.1]
WEE1 (113915531): wee1-like protein kinase isoform X1 [K06632; EC 2.7.11.1]
ATR (113916959): serine/threonine-protein kinase ATR isoform X1 [K06640; EC 2.7.11.1]
BST2 (113915788): bone marrow stromal cell antigen 2 [K06731]
113915700: MHC class I antigen [K06751]
113915714: MHC class I antigen [K06751]
113915741: MHC class I antigen [K06751]
113926316: MHC class I antigen [K06751]
113926585: MHC class I antigen [K06751]
113927768: MHC class I antigen [K06751]
113927989: MHC class I antigen [K06751]
118357226: MHC class I antigen [K06751]
MTOR (113929550): serine/threonine-protein kinase mTOR isoform X1 [K07203; EC 2.7.11.1]
IKBKB (113924180): LOW QUALITY PROTEIN: inhibitor of nuclear factor kappa-B kinase subunit beta [K07209; EC 2.7.11.10]
113930597: inhibitor of nuclear factor kappa-B kinase subunit gamma [K07210]
IKBKG (113930605): NF-kappa-B essential modulator isoform X1 [K07210]
118356554: inhibitor of nuclear factor kappa-B kinase subunit gamma [K07210]
GNB3 (113921349): guanine nucleotide-binding protein G(I)/G(S)/G(T) subunit beta-3 isoform X1 [K07825]
GNG2 (113910148): guanine nucleotide-binding protein G(I)/G(S)/G(O) subunit gamma-2 [K07826]
KRAS (113921792): GTPase KRas isoform X1 [K07827]
NRAS (113931879): GTPase NRas [K07828]
RAC2 (113922696): ras-related C3 botulinum toxin substrate 2 isoform X1 [K07860]
RAC3 (113908122): ras-related C3 botulinum toxin substrate 3 isoform X1 [K07861]
B2M (113910221): beta-2-microglobulin [K08055]
PDIA3 (113908900): protein disulfide-isomerase A3 [K08056; EC 5.3.4.1]
113911802: LOW QUALITY PROTEIN: protein disulfide-isomerase A3-like [K08056; EC 5.3.4.1]
CALR (113918790): calreticulin [K08057]
113930887: calreticulin [K08057]
TAPBP (113927262): tapasin [K08058]
113911261: cytochrome c [K08738]
113926974: cytochrome c [K08738]
TRAF5 (113933278): TNF receptor-associated factor 5 isoform X1 [K09849]
TLR2 (113925471): toll-like receptor 2 [K10159]
TLR4 (113934760): toll-like receptor 4 isoform X1 [K10160]
CUL4A (113920237): cullin-4A isoform X1 [K10609]
CUL4B (113930967): cullin-4B isoform X1 [K10609]
118356612: cullin-4B-like isoform X1 [K10609]
DDB1 (113913493): DNA damage-binding protein 1 isoform X1 [K10610]
113927049: LOW QUALITY PROTEIN: DNA damage-binding protein 1-like [K10610]
RNF7 (113918755): LOW QUALITY PROTEIN: RING-box protein 2 [K10611]
CUL5 (113914263): LOW QUALITY PROTEIN: cullin-5 [K10612]
DCAF1 (113915777): DDB1- and CUL4-associated factor 1 isoform X1 [K11789; EC 2.7.11.1]
AP1G2 (113910571): AP-1 complex subunit gamma-1 [K12391]
AP1G1 (113935703): AP-1 complex subunit gamma-1 [K12391]
AP1B1 (113912885): AP-1 complex subunit beta-1 [K12392]
AP1M1 (113917076): AP-1 complex subunit mu [K12393]
113918747: AP-1 complex subunit mu [K12393]
AP1S2 (113931012): AP-1 complex subunit sigma 1/2 [K12394]
AP1S1 (113932887): AP-1 complex subunit sigma 1/2 [K12394]
118356610: AP-1 complex subunit sigma 1/2 [K12394]
AP1S3 (113919863): AP-1 complex subunit sigma-3 [K12395]
STING1 (113929903): stimulator of interferon genes protein isoform X1 [K12654]
BAK1 (113927365): bcl-2 homologous antagonist/killer isoform X1 [K14021]
NFATC2 (113938162): nuclear factor of activated T-cells, cytoplasmic 2 isoform X1 [K17332]
NFATC3 (113935527): nuclear factor of activated T-cells, cytoplasmic 3 isoform X1 [K17333]
NFATC4 (113910134): nuclear factor of activated T-cells, cytoplasmic 4 isoform X1 [K17334]
CGAS (113926618): cyclic GMP-AMP synthase [K17834; EC 2.7.7.86]
APOBEC3B (113921548): C->U-editing enzyme APOBEC3 [K18750; EC 3.5.4.-]
PRKCB (113932280): protein kinase C beta type isoform X1 [K19662; EC 2.7.11.13]
PRKCG (113935801): protein kinase C gamma type isoform X1 [K19663; EC 2.7.11.13]
CCNB2 (113910151): G2/mitotic-specific cyclin-B2 isoform X1 [K21770]
CCNB3 (113931214): G2/mitotic-specific cyclin-B3 isoform X1 [K21771]
SAMHD1 (113937493): deoxynucleoside triphosphate triphosphohydrolase SAMHD1 [K22544; EC 3.1.5.-]
TAPBPL (113922105): tapasin-related protein [K28445]
